PACSIN2: predicted functional interactions
Reactome functional interaction network. Organism: Homo sapiens.

PACSIN2 has a predicted functional interaction (classifier score) with ARF6 (0.89), CAV1 (0.88), CDC42 (0.89), DNM1 (0.91), MICALL1 (0.88), NCKIPSD (0.92), PACSIN1 (0.97), PACSIN3 (0.97), RHOA (0.89), RHOJ (0.89), RHOQ (0.89), RHOU (0.89), RHOV (0.89), RND3 (0.89), WAS (0.89).